Ascorbate and aldarate metabolism in unclassified Roseburia (metagenomic species pangenome msp_0296)
Subsystem of Gut microbiome atlas model msp_0296, a genome-scale metabolic model of unclassified Roseburia (metagenomic species pangenome msp_0296). It holds 6 reactions.
The model file names no subsystems; reactions are grouped by the subsystem or pathway that their identifiers have in BiGG, VMH, KEGG or MetaCyc, so a group may be only a fragment of its pathway.

1. 5-Dehydro-4-deoxy-D-glucarate tartronate-semialdehyde-lyase (rxn01990), EC 4.1.2.20
   5-Dehydro-4-deoxy-D-glucarate <=> Pyruvate + Tartronate semialdehyde  (cytosol)

2. rxn02346, EC 4.1.2.20
   Pyruvate + Tartronate semialdehyde <=> 2-Dehydro-3-deoxy-D-glucarate  (cytosol)

3. D-Glucuronolactone:NAD+ oxidoreductase (rxn02122), EC 1.2.1.3
   2 H2O + NAD + Glucurone => NADH + 3 H+ + D-Glucarate  (cytosol)

4. rxn07486, EC 2.7.1.69
   L-Ascorbate + H+ + Protein N-pros-phosphohistidine => Protein histidine + L-Ascorbate 6-phosphate  (cytosol)

5. L-ascorbate 6-phosphate lactonase (rxn07492), EC 3.1.1.-
   H2O + L-Ascorbate 6-phosphate => 3-keto-L-gulonate-6-phosphate  (cytosol)

6. rxn07489, EC 3.1.3.-
   H2O + L-Galactose 1-phosphate => Phosphate + H+ + L-Galactose  (cytosol)